UMP biosynthesis via de novo pathway in Tenacibaculum adriaticum

Class: Pyrimidine metabolism. Proteins placed by automatic annotation (unreviewed entries).

Sub-pathway: (S)-dihydroorotate from bicarbonate
Step 1 of 3: carbamoyl-phosphate synthase (glutamine-hydrolyzing) (EC 6.3.5.5); glutaminase (EC 3.5.1.2). Genes: carA (C7447_103233, A0A5S5DQR5)
  hydrogencarbonate + L-glutamine + 2 ATP + H2O = carbamoyl phosphate + L-glutamate + 2 ADP + phosphate + 2 H(+) [RHEA:18633]
  L-glutamine + H2O = L-glutamate + NH4(+) [RHEA:15889]
Step 2 of 3: aspartate carbamoyltransferase (EC 2.1.3.2). Genes: pyrB (C7447_10570, A0A5S5DM99)
  carbamoyl phosphate + L-aspartate = N-carbamoyl-L-aspartate + phosphate + H(+) [RHEA:20013]

Sub-pathway: orotate from (S)-dihydroorotate (quinone route)
Step 1 of 1: dihydroorotate dehydrogenase (quinone) (EC 1.3.5.2). Genes: pyrD (C7447_102116, A0A5S5DSD9)
  (S)-dihydroorotate + a quinone = orotate + a quinol [RHEA:30187]

Sub-pathway: UMP from orotate
Step 1 of 2: orotate phosphoribosyltransferase (EC 2.4.2.10). Genes: pyrE (C7447_10725, A0A5S5DP35)
  orotidine 5'-phosphate + diphosphate = orotate + 5-phospho-alpha-D-ribose 1-diphosphate [RHEA:10380]
Step 2 of 2: orotidine-5'-phosphate decarboxylase (EC 4.1.1.23). Genes: C7447_103119 (A0A5S5DPU0)
  orotidine 5'-phosphate + H(+) = UMP + CO2 [RHEA:11596]
